Biotin metabolism - Daphnia pulex (common water flea)
KEGG pathway dpx00780
Organism: Daphnia pulex (common water flea) (Eukaryotes > Animals > other Arthropods > Crustaceans)
Genes are placed on KEGG's reference pathway by orthology. The organism may not use every step.
Class: Metabolism > Metabolism of cofactors and vitamins

Biotin (vitamin H or vitamin B7) is the essential cofactor of biotin-dependent carboxylases, such as pyruvate carboxylase and acetyl-CoA carboxylase. Mammals cannot synthesize biotin, while in bacteria, fungi, and plants it is synthesized from pimelate thioester through different pathways. In E. coli and many organisms, pimelate thioester is derived from malonyl-ACP. The pathway starts with the methylation to malonyl-ACP methyl ester, followed by the fatty acid chain elongation cycle to form pimeloyl-ACP methyl ester, which is then demethylated to form pimeloyl-ACP. Pimeloyl-ACP is converted to biotin through the final four steps in the biotin bicyclic ring assembly, which are conserved among biotin-producing organisms. In B. subtilis, biotin is derived from pimeloyl-ACP formed by oxidative cleavage of long-chain acyl-ACPs. Some bacteria synthesize biotin from pimeloyl-CoA derived from pimelate. Biotin is covalently attached to biotin-dependent carboxylase by biotin protein ligase, also known as holocarboxylase synthase in mammals, to form an active holocarboxylase. After degradation of the biotinylated carboxylase into biocytin, it is further degraded by biotinidase to release free biotin, which is recycled in holocarboxylase synthesis. Biotin is catabolized by beta-oxidation of the valeric acid side chain or oxidation of sulfur in the heterocyclic ring.

## Reactions
- Malonyl-[acp] methyl ester => 3-Ketoglutaryl-[acp] methyl ester. Malonyl-[acp] methyl ester + Malonyl-[acyl-carrier protein] <=> 3-Ketoglutaryl-[acp] methyl ester + CO2 + Acyl-carrier protein (R10115, EC 2.3.1.179). Catalysed by 3-oxoacyl-[acyl-carrier-protein] synthase II: DAPPUDRAFT_301461.
- Glutaryl-[acp] methyl ester => 3-Ketopimeloyl-[acp] methyl ester. Glutaryl-[acp] methyl ester + Malonyl-[acyl-carrier protein] <=> 3-Ketopimeloyl-[acp] methyl ester + CO2 + Acyl-carrier protein (R10119, EC 2.3.1.179). Catalysed by 3-oxoacyl-[acyl-carrier-protein] synthase II: DAPPUDRAFT_301461.
- Biotin => Biotinyl-5'-AMP. ATP + Biotin <=> Diphosphate + Biotinyl-5'-AMP (R01074, EC 6.3.4.10, 6.3.4.11, 6.3.4.15, 6.3.4.9). Catalysed by biotin---protein ligase: DAPPUDRAFT_309177.
- Biotinyl-5'-AMP => Holo-[carboxylase]. Biotinyl-5'-AMP + Apo-[carboxylase] <=> AMP + Holo-[carboxylase] (R05145, EC 6.3.4.10, 6.3.4.11, 6.3.4.15, 6.3.4.9). Catalysed by biotin---protein ligase: DAPPUDRAFT_309177.
